One subsystem of EMBL GEMs Mycobacterium lacus DSM 44577, a genome-scale metabolic model of Mycobacterium lacus DSM 44577: 3 reactions and 2 genes.
The model file names no subsystems; reactions are grouped by the subsystem or pathway that their identifiers have in BiGG, VMH, KEGG or MetaCyc, so a group may be only a fragment of its pathway.

- FMN + H+ + NADPH => NADP+ + Flavin mononucleotide reduced in the cytosol. FMN reductase  NADPH dependent, no gene assigned.
- H+ + NADH + Menaquinone 7 => NAD+ + Menaquinol 7 in the cytosol. NADH dehydrogenase  Menaquinone 7  no proton, encoded by WP_085160674.1 or WP_085162209.1.
- 2 H+ [cytosol] + Nitrate [cytosol] + Menaquinol 7 [cytosol] => H2O [cytosol] + Nitrite [cytosol] + 2 H+ [extracellular space] + Menaquinone 7 [cytosol]. Nitrate reductase, no gene assigned.

Subsystem: Membrane bioenergetics